# Cell wall organisation > cellulose

Organism: Marchantia polymorpha
Source: MapMan bin assignment (PLAZA 5.0)

Cell wall organisation > cellulose > cellulose synthase complex (CSC) (10):
- Mapoly0015s0055
- Mapoly0021s0023
- Mapoly0076s0014
- Mapoly0056s0120
- Mapoly0021s0022
- Mapoly0125s0045
- Mapoly0058s0070
- Mapoly0004s0304
- Mapoly0061s0043
- MapolyY_A0007

Cell wall organisation > cellulose > cellulose-hemicellulose network assembly (6):
- Mapoly0001s0100
- Mapoly0001s0227
- Mapoly0062s0074
- Mapoly0057s0007
- Mapoly0154s0003
- Mapoly0079s0068

Identifier: 21.1
Parent bin: Cell wall organisation
Child terms with annotated genes: Cell wall organisation > cellulose > cellulose synthase complex (CSC) (10); Cell wall organisation > cellulose > cellulose-hemicellulose network assembly (6)
